Organism: Anatilimnocola aggregata ETA A8, genome GCF_007747655.1 (Planctomycetota); 1 of 6 orthologous groups of one pathway present.

- RnfB, Na+-translocating ferredoxin:NAD+ oxidoreductase RNF, RnfB subunit (COG2878; EC 7.2.1.2): ETAA8_RS03925 (WP_145085190.1, 531 aa)
Not found in this genome: RnfA (COG4657), RnfC (COG4656), RnfD (COG4658), RnfE (COG4660), RnfG (COG4659)

Pathway or system: Na+-translocating Fd:NADH oxidoreductase.
